Carbohydrate-active enzymes of one genome, by CAZy family (locus or protein name [GenBank protein]).
Glycoside Hydrolases (GH) in 30 proteins; GlycosylTransferases (GT) in 17 proteins; Polysaccharide Lyases (PL) in 1 proteins; Carbohydrate Esterases (CE) in 2 proteins; Carbohydrate-Binding Modules (CBM) in 8 proteins

GH1 (3): ACQ0P6_01940 [XZR26648.1]; ACQ0P6_02985 [XZR26841.1]; ACQ0P6_06300 [XZR25774.1]
GH2 (1): ACQ0P6_02000 [XZR26660.1]
GH13 (2): ACQ0P6_06435 [XZR25798.1]; ACQ0P6_01360 (DexB) [XZR27188.1]
GH18 (1): ACQ0P6_08115 (fragment) [XZR26093.1]
GH23 (1): ACQ0P6_04450 [XZR27082.1]
GH25 (1): ACQ0P6_06165 [XZR25753.1]
GH32 (1): ACQ0P6_08125 [XZR26095.1]
GH35 (1): ACQ0P6_05880 [XZR25701.1]
GH36 (1): ACQ0P6_01195 [XZR26532.1]
GH38 (3): ACQ0P6_01900 (fragment) [XZR26641.1]; ACQ0P6_01910 (fragment) [XZR26643.1]; ACQ0P6_01905 (fragment) [XZR26642.1]
GH73 (3): ACQ0P6_07930 [XZR27286.1]; ACQ0P6_05235 [XZR25581.1]; ACQ0P6_05230 [XZR25580.1]
GH77 (1): ACQ0P6_03095 (MalQ) [XZR26861.1]
GH84 (1): ACQ0P6_01935 [XZR26647.1]
GH88 (1): ACQ0P6_06035 [XZR25730.1]
GH92 (1): ACQ0P6_01960 [XZR26652.1]
GH125 (1): ACQ0P6_01915 [XZR26644.1]
GH170 (1): ACQ0P6_02990 [XZR26842.1]
GHnc (2): ACQ0P6_04820 (fragment) [XZR27244.1]; ACQ0P6_09520 [XZR26341.1]
GT2 (4): ACQ0P6_05535 [XZR25638.1]; ACQ0P6_06460 [XZR25803.1]; ACQ0P6_05510 [XZR25633.1]; ACQ0P6_05495 [XZR25630.1]
GT4 (3): ACQ0P6_06430 [XZR25797.1]; ACQ0P6_06425 [XZR25796.1]; ACQ0P6_05540 (Cps2T) [XZR25639.1]
GT5 (1): ACQ0P6_05685 (GlgA) [XZR25665.1]
GT28 (1): ACQ0P6_02365 [XZR26727.1]
GT35 (1): ACQ0P6_03100 (GlgP) [XZR26862.1]
GT51 (3): ACQ0P6_08965 (Pbp2A) [XZR26244.1]; ACQ0P6_00695 (Pbp1B) [XZR26454.1]; ACQ0P6_07445 (Pbp1A) [XZR25971.1]
GT119 (2): ACQ0P6_06135 (FtsW) [XZR25748.1]; ACQ0P6_05805 [XZR25688.1]
GTnc (2): ACQ0P6_05500 [XZR25631.1]; ACQ0P6_05515 [XZR25634.1]
PL12 (1): ACQ0P6_06055 [XZR25734.1]
CE4 (1): ACQ0P6_02800 [XZR26809.1]
CE9 (1): ACQ0P6_07615 (NagA) [XZR26005.1]
CBM32+GH16 (1): ACQ0P6_01200 [XZR26533.1]
CBM40 (1): ACQ0P6_03400 (fragment) [XZR27221.1]
CBM41+CBM41+CBM48+GH13 (1): ACQ0P6_01365 [XZR26558.1]
CBM41+CBM48+GH13 (1): ACQ0P6_05705 (PulA) [XZR25669.1]
CBM48+GH13 (1): ACQ0P6_05700 (GlgB) [XZR25668.1]
CBM50 (1): ACQ0P6_06585 [XZR25822.1]

The entry described above is Streptococcus canis F4_M2024/127.